Pathway: Monobactam biosynthesis - Methanosarcina flavescens
KEGG pathway mfz00261
Organism: Methanosarcina flavescens (Prokaryotes > Archaea > Methanobacteriota > Methanosarcina)
Derived from the reference map by orthology, which does not show that the pathway is active here.
Class: Metabolism > Biosynthesis of other secondary metabolites

Reactions:
* L-Aspartate => 4-Phospho-L-aspartate. ATP + L-Aspartate <=> ADP + 4-Phospho-L-aspartate (R00480, EC 2.7.2.4). Catalysed by aspartate kinase: AOB57_008865.
* Pyruvate + L-Aspartate 4-semialdehyde => (2S,4S)-4-Hydroxy-2,3,4,5-tetrahydrodipicolinate. L-Aspartate 4-semialdehyde + Pyruvate <=> (2S,4S)-4-Hydroxy-2,3,4,5-tetrahydrodipicolinate + H2O (R10147, EC 4.3.3.7). Catalysed by 4-hydroxy-tetrahydrodipicolinate synthase: AOB57_007505.
* (2S,4S)-4-Hydroxy-2,3,4,5-tetrahydrodipicolinate => 2,3,4,5-Tetrahydrodipicolinate. 2,3,4,5-Tetrahydrodipicolinate + NAD+ + H2O <=> (2S,4S)-4-Hydroxy-2,3,4,5-tetrahydrodipicolinate + NADH + H+ (R04198, EC 1.17.1.8). Catalysed by 4-hydroxy-tetrahydrodipicolinate reductase: AOB57_007500.
* (2S,4S)-4-Hydroxy-2,3,4,5-tetrahydrodipicolinate => 2,3,4,5-Tetrahydrodipicolinate. 2,3,4,5-Tetrahydrodipicolinate + NADP+ + H2O <=> (2S,4S)-4-Hydroxy-2,3,4,5-tetrahydrodipicolinate + NADPH + H+ (R04199, EC 1.17.1.8). Catalysed by 4-hydroxy-tetrahydrodipicolinate reductase: AOB57_007500.

Other genes on the map:
* asd (AOB57_005145): aspartate-semialdehyde dehydrogenase [K00133; EC 1.2.1.11]
